DUMP biosynthesis in Streptomyces lydicus

Class: Pyrimidine metabolism. Proteins placed by automatic annotation (unreviewed entries).

Sub-pathway: dUMP from dCTP
Step 1 of 1: dCTP deaminase (dUMP-forming) (EC 3.5.4.30). Genes: dcd (SL103_00965, A0A1D7VVZ2)
  dCTP + 2 H2O = dUMP + NH4(+) + diphosphate [RHEA:19205]

Sub-pathway: dUMP from dCTP (dUTP route)
Step 2 of 2: dUTP diphosphatase (EC 3.6.1.23). Genes: dut (SL103_26785, A0A1D7VRH3)
  dUTP + H2O = dUMP + diphosphate + H(+) [RHEA:10248]
